FMN biosynthesis in Marilutibacter spongiae

Class: Cofactor biosynthesis. Proteins placed by automatic annotation (unreviewed entries).

Sub-pathway: FMN from riboflavin (ATP route)
Step 1 of 1: riboflavin kinase (EC 2.7.1.26); FAD synthase (EC 2.7.7.2). Genes: H4F98_15235 (A0A7W3TP59)
  riboflavin + ATP = FMN + ADP + H(+) [RHEA:14357]
  FMN + ATP + H(+) = FAD + diphosphate [RHEA:17237]
